A KEGG organism pathway
Organism: Dermochelys coriacea (leatherback sea turtle) (Eukaryotes > Animals > Reptiles > Testudines)
The steps and any description are KEGG's general ones. This genome's genes are matched to them by orthology.

Reaction sequence 1:
(1) Pyruvate + Thiamin diphosphate => 2-(alpha-Hydroxyethyl)thiamine diphosphate. Pyruvate + Thiamin diphosphate <=> 2-(alpha-Hydroxyethyl)thiamine diphosphate + CO2 (R00014, EC 1.2.4.1). Catalysed by pyruvate dehydrogenase E1 component subunit alpha: PDHA1 (119851271); pyruvate dehydrogenase E1 component subunit beta: PDHB (119859490).
(2) 2-(alpha-Hydroxyethyl)thiamine diphosphate + Enzyme N6-(lipoyl)lysine <=> [Dihydrolipoyllysine-residue acetyltransferase] S-acetyldihydrolipoyllysine + Thiamin diphosphate (R03270, EC 1.2.4.1). Catalysed by pyruvate dehydrogenase E1 component subunit alpha: PDHA1; pyruvate dehydrogenase E1 component subunit beta: PDHB.
(3) [Dihydrolipoyllysine-residue acetyltransferase] S-acetyldihydrolipoyllysine <=> Acetyl-CoA + Enzyme N6-(dihydrolipoyl)lysine. Acetyl-CoA + Enzyme N6-(dihydrolipoyl)lysine <=> CoA + [Dihydrolipoyllysine-residue acetyltransferase] S-acetyldihydrolipoyllysine (R02569, EC 2.3.1.12). Catalysed by pyruvate dehydrogenase E2 component (dihydrolipoyllysine-residue acetyltransferase): DLAT (119846630).
Alternative to steps 1-3: Pyruvate => Acetyl-CoA. Pyruvate + CoA + NAD+ <=> Acetyl-CoA + CO2 + NADH + H+ (R00209, EC 1.2.1.104). Catalysed by pyruvate dehydrogenase E1 component subunit alpha: PDHA1; pyruvate dehydrogenase E1 component subunit beta: PDHB; dihydrolipoyl dehydrogenase: DLD (119850197); pyruvate dehydrogenase E2 component (dihydrolipoyllysine-residue acetyltransferase): DLAT.
(4) Enzyme N6-(dihydrolipoyl)lysine <=> Enzyme N6-(lipoyl)lysine. Enzyme N6-(dihydrolipoyl)lysine + NAD+ <=> Enzyme N6-(lipoyl)lysine + NADH + H+ (R07618, EC 1.8.1.4). Catalysed by dihydrolipoyl dehydrogenase: DLD.

Further reactions:
(S)-Malate <=> Pyruvate + CO2. (S)-Malate + NADP+ <=> Pyruvate + CO2 + NADPH + H+ (R00216, EC 1.1.1.40). Catalysed by malate dehydrogenase (oxaloacetate-decarboxylating)(NADP+): ME3 (119848117), ME1 (119853768).
Oxaloacetate <=> (S)-Malate. (S)-Malate + NAD+ <=> Oxaloacetate + NADH + H+ (R00342, EC 1.1.1.37). Catalysed by malate dehydrogenase: MDH1 (119853344); malate dehydrogenase: MDH2 (119844709).
Phosphoenolpyruvate => Pyruvate. ATP + Pyruvate <=> ADP + Phosphoenolpyruvate (R00200, EC 2.7.1.40). Catalysed by pyruvate kinase: PKM (119862308); pyruvate kinase isozymes R/L: PKLR (119847784).
Acetyl phosphate => Acetate. Acetyl phosphate + H2O <=> Acetate + Orthophosphate (R00317, EC 3.6.1.7). Catalysed by acylphosphatase: ACYP1 (119857168), 119858261, ACYP2 (119853988).
Acetyl-CoA => Acetate. Acetyl-CoA + H2O <=> CoA + Acetate (R00227, EC 3.1.2.1). Catalysed by acetyl-CoA hydrolase: ACOT12 (119855765).
Acetate <=> Acetyl adenylate. ATP + Acetate <=> Diphosphate + Acetyl adenylate (R00316, EC 6.2.1.1). Catalysed by acetyl-CoA synthetase: ACSS2 (119841841), 119856702, ACSS1 (119852924).
Acetyl adenylate <=> Acetyl-CoA. Acetyl adenylate + CoA <=> AMP + Acetyl-CoA (R00236, EC 6.2.1.1). Catalysed by acetyl-CoA synthetase: ACSS2, 119856702, ACSS1.
Acetyl-CoA => Acetoacetyl-CoA. 2 Acetyl-CoA <=> CoA + Acetoacetyl-CoA (R00238, EC 2.3.1.9). Catalysed by acetyl-CoA C-acetyltransferase: ACAT2 (119852578), ACAT1 (119846144).
(S)-Malate <=> Pyruvate. (S)-Malate + NAD+ <=> Pyruvate + CO2 + NADH + H+ (R00214, EC 1.1.1.38). Catalysed by malate dehydrogenase (oxaloacetate-decarboxylating): ME2 (119855816).
Pyruvate => Oxaloacetate. ATP + Pyruvate + HCO3- <=> ADP + Orthophosphate + Oxaloacetate (R00344, EC 6.4.1.1). Catalysed by pyruvate carboxylase: PC (119858382).
Acetyl-CoA => Malonyl-CoA. ATP + Acetyl-CoA + HCO3- <=> ADP + Orthophosphate + Malonyl-CoA (R00742, EC 6.4.1.2). Catalysed by acetyl-CoA carboxylase / biotin carboxylase 2: ACACB (119843568); acetyl-CoA carboxylase / biotin carboxylase 1: ACACA (119844698).
(R)-Lactate => Pyruvate. (R)-Lactate + 2 Ferricytochrome c <=> Pyruvate + 2 Ferrocytochrome c + 2 H+ (R00197, EC 1.1.2.4). Catalysed by D-lactate dehydrogenase (cytochrome): LDHD (119841037).
Phosphoenolpyruvate => Pyruvate. Nucleoside triphosphate + Pyruvate <=> NDP + Phosphoenolpyruvate (R02320, EC 2.7.1.40). Catalysed by pyruvate kinase: PKM; pyruvate kinase isozymes R/L: PKLR.
Oxaloacetate <=> Phosphoenolpyruvate. GTP + Oxaloacetate <=> GDP + Phosphoenolpyruvate + CO2 (R00431, EC 4.1.1.32). Catalysed by phosphoenolpyruvate carboxykinase (GTP): PCK1 (119841991).
Oxaloacetate <=> Phosphoenolpyruvate. ITP + Oxaloacetate <=> IDP + Phosphoenolpyruvate + CO2 (R00726, EC 4.1.1.32). Catalysed by phosphoenolpyruvate carboxykinase (GTP): PCK1.
(S)-Malate <=> Fumarate. (S)-Malate <=> Fumarate + H2O (R01082, EC 4.2.1.2). Catalysed by fumarate hydratase, class II: FH (119851544).
(S)-Lactate <=> Pyruvate. (S)-Lactate + NAD+ <=> Pyruvate + NADH + H+ (R00703, EC 1.1.1.27). Catalysed by L-lactate dehydrogenase: LDHA (119856669), LDHB (119845795).
Ethanol <=> Acetaldehyde. Ethanol + NADP+ <=> Acetaldehyde + NADPH + H+ (R00746, EC 1.1.1.2). Catalysed by alcohol dehydrogenase (NADP+): AKR1A1 (119859971).
Acetaldehyde <=> Acetate. Acetaldehyde + NAD+ + H2O <=> Acetate + NADH + H+ (R00710, EC 1.2.1.3). Catalysed by aldehyde dehydrogenase (NAD+): ALDH16A1 (119847241), ALDH2 (119843761), ALDH3A2 (119844509); aldehyde dehydrogenase family 9 member A1: ALDH9A1 (119859999); aldehyde dehydrogenase family 7 member A1: ALDH7A1 (119855754).
Ethanol <=> Acetaldehyde. Ethanol + NAD+ <=> Acetaldehyde + NADH + H+ (R00754, EC 1.1.1.1). Catalysed by S-(hydroxymethyl)glutathione dehydrogenase / alcohol dehydrogenase: 119854241; alcohol dehydrogenase 1/7: 119855224, 119854548; alcohol dehydrogenase 4: 119854546.
(R)-S-Lactoylglutathione => (R)-Lactate. (R)-S-Lactoylglutathione + H2O <=> Glutathione + (R)-Lactate (R01736, EC 3.1.2.6). Catalysed by hydroxyacylglutathione hydrolase: 119862413.
(R)-Lactaldehyde <=> Methylglyoxal. (R)-Lactaldehyde + NAD+ <=> Methylglyoxal + NADH + H+ (R02527, EC 1.1.1.79). Catalysed by glyoxylate/hydroxypyruvate reductase: GRHPR (119856243), 119856326.
(R)-S-Lactoylglutathione <=> Methylglyoxal. (R)-S-Lactoylglutathione <=> Glutathione + Methylglyoxal (R02530, EC 4.4.1.5). Catalysed by lactoylglutathione lyase: GLO1 (119853605).

Compounds on the reference map, across all species:
Pyruvate; Acetyl-CoA; Acetate; Oxaloacetate; Succinate; Formate; Thiamin diphosphate; Phosphoenolpyruvate; Malonyl-CoA; Acetaldehyde; Fumarate; (S)-Malate; (S)-Lactate; Acetyl phosphate; (R)-Lactate; Acetoacetyl-CoA; (S)-Lactaldehyde; Ethanol; Methylglyoxal; (R)-Lactaldehyde; (R)-2-Hydroxybutane-1,2,4-tricarboxylate; (R)-2-Ethylmalate; alpha-Isopropylmalate; Acetylenedicarboxylate; (R)-S-Lactoylglutathione; 2-Hydroxyethylenedicarboxylate; 2-(alpha-Hydroxyethyl)thiamine diphosphate; Acetyl adenylate; 2-Propylmalate; Enzyme N6-(lipoyl)lysine; Enzyme N6-(dihydrolipoyl)lysine; [Dihydrolipoyllysine-residue acetyltransferase] S-acetyldihydrolipoyllysine

The pathway described above: Pyruvate metabolism - Dermochelys coriacea (leatherback sea turtle)
KEGG pathway dcc00620
Class: Metabolism > Carbohydrate metabolism

Modules complete in this genome:
Pyruvate oxidation, pyruvate => acetyl-CoA (M00307)

Related pathways:
Glycolysis / Gluconeogenesis; Citrate cycle (TCA cycle); Fatty acid biosynthesis; Alanine, aspartate and glutamate metabolism; Glycine, serine and threonine metabolism; Valine, leucine and isoleucine biosynthesis; Glyoxylate and dicarboxylate metabolism; Propanoate metabolism; Butanoate metabolism; Nicotinate and nicotinamide metabolism
